Organism: Massariosphaeria phaeospora. Proteins placed by automatic annotation (unreviewed entries).

Sub-pathway: CDP-diacylglycerol from sn-glycerol 3-phosphate
Step 3 of 3: phosphatidate cytidylyltransferase (EC 2.7.7.41). Genes: BDV95DRAFT_574586 (A0A7C8I9M5)
  a 1,2-diacyl-sn-glycero-3-phosphate + CTP + H(+) = a CDP-1,2-diacyl-sn-glycerol + diphosphate [RHEA:16229]

Not placed at a step:
Other members. Genes: BDV95DRAFT_583074 (A0A7C8I345)

Pathway: CDP-diacylglycerol biosynthesis (phospholipid metabolism) in Massariosphaeria phaeospora.
